# Rsa1.0_00284.1_g00026.1 targets (part 1 of 2)

Organism: Raphanus sativus
Source: PlantRegMap
Method: promoter motif matches that lie in conserved elements or pass the FunTFBS conservation filter

Targets with a functional binding site (FunTFBS) (425):
Rsa1.0_00001.1_g00014.1, Rsa1.0_00008.1_g00023.1, Rsa1.0_00008.1_g00024.1, Rsa1.0_00009.1_g00021.1, Rsa1.0_00012.1_g00035.1, Rsa1.0_00015.1_g00023.1, Rsa1.0_00015.1_g00058.1, Rsa1.0_00016.1_g00063.1, Rsa1.0_00016.1_g00073.1, Rsa1.0_00016.1_g00122.1, Rsa1.0_00017.1_g00054.1, Rsa1.0_00017.1_g00068.1, Rsa1.0_00019.1_g00066.1, Rsa1.0_00019.1_g00067.1, Rsa1.0_00019.1_g00070.1, Rsa1.0_00020.1_g00011.1, Rsa1.0_00020.1_g00012.1, Rsa1.0_00021.1_g00006.1, Rsa1.0_00021.1_g00023.1, Rsa1.0_00024.1_g00021.1, Rsa1.0_00024.1_g00022.1, Rsa1.0_00024.1_g00023.1, Rsa1.0_00026.1_g00011.1, Rsa1.0_00032.1_g00006.1, Rsa1.0_00035.1_g00027.1,
Rsa1.0_00036.1_g00001.1, Rsa1.0_00037.1_g00015.1, Rsa1.0_00043.1_g00004.1, Rsa1.0_00043.1_g00005.1, Rsa1.0_00046.1_g00006.1, Rsa1.0_00047.1_g00030.1, Rsa1.0_00050.1_g00007.1, Rsa1.0_00050.1_g00011.1, Rsa1.0_00054.1_g00018.1, Rsa1.0_00055.1_g00012.1, Rsa1.0_00055.1_g00065.1, Rsa1.0_00056.1_g00009.1, Rsa1.0_00056.1_g00022.1, Rsa1.0_00056.1_g00023.1, Rsa1.0_00058.1_g00025.1, Rsa1.0_00063.1_g00024.1, Rsa1.0_00064.1_g00035.1, Rsa1.0_00066.1_g00035.1, Rsa1.0_00067.1_g00029.1, Rsa1.0_00070.1_g00021.1, Rsa1.0_00071.1_g00015.1, Rsa1.0_00071.1_g00025.1, Rsa1.0_00073.1_g00020.1, Rsa1.0_00082.1_g00015.1, Rsa1.0_00084.1_g00006.1,
Rsa1.0_00087.1_g00019.1, Rsa1.0_00087.1_g00104.1, Rsa1.0_00092.1_g00034.1, Rsa1.0_00092.1_g00035.1, Rsa1.0_00098.1_g00023.1, Rsa1.0_00101.1_g00036.1, Rsa1.0_00107.1_g00003.1, Rsa1.0_00107.1_g00004.1, Rsa1.0_00108.1_g00052.1, Rsa1.0_00108.1_g00078.1, Rsa1.0_00112.1_g00006.1, Rsa1.0_00114.1_g00024.1, Rsa1.0_00119.1_g00055.1, Rsa1.0_00121.1_g00021.1, Rsa1.0_00122.1_g00008.1, Rsa1.0_00127.1_g00020.1, Rsa1.0_00128.1_g00017.1, Rsa1.0_00131.1_g00025.1, Rsa1.0_00131.1_g00056.1, Rsa1.0_00131.1_g00057.1, Rsa1.0_00134.1_g00038.1, Rsa1.0_00139.1_g00012.1, Rsa1.0_00139.1_g00045.1, Rsa1.0_00149.1_g00002.1, Rsa1.0_00152.1_g00043.1,
Rsa1.0_00154.1_g00032.1, Rsa1.0_00157.1_g00016.1, Rsa1.0_00157.1_g00017.1, Rsa1.0_00165.1_g00011.1, Rsa1.0_00168.1_g00023.1, Rsa1.0_00174.1_g00010.1, Rsa1.0_00178.1_g00009.1, Rsa1.0_00178.1_g00011.1, Rsa1.0_00178.1_g00012.1, Rsa1.0_00183.1_g00018.1, Rsa1.0_00187.1_g00013.1, Rsa1.0_00190.1_g00022.1, Rsa1.0_00190.1_g00023.1, Rsa1.0_00190.1_g00044.1, Rsa1.0_00190.1_g00045.1, Rsa1.0_00192.1_g00041.1, Rsa1.0_00198.1_g00001.1, Rsa1.0_00198.1_g00021.1, Rsa1.0_00198.1_g00038.1, Rsa1.0_00198.1_g00039.1, Rsa1.0_00204.1_g00015.1, Rsa1.0_00204.1_g00016.1, Rsa1.0_00204.1_g00018.1, Rsa1.0_00208.1_g00008.1, Rsa1.0_00217.1_g00007.1,
Rsa1.0_00222.1_g00025.1, Rsa1.0_00228.1_g00004.1, Rsa1.0_00230.1_g00001.1, Rsa1.0_00246.1_g00004.1, Rsa1.0_00250.1_g00025.1, Rsa1.0_00251.1_g00047.1, Rsa1.0_00254.1_g00003.1, Rsa1.0_00260.1_g00010.1, Rsa1.0_00265.1_g00024.1, Rsa1.0_00271.1_g00021.1, Rsa1.0_00283.1_g00005.1, Rsa1.0_00288.1_g00020.1, Rsa1.0_00288.1_g00021.1, Rsa1.0_00294.1_g00019.1, Rsa1.0_00294.1_g00023.1, Rsa1.0_00294.1_g00024.1, Rsa1.0_00308.1_g00010.1, Rsa1.0_00333.1_g00018.1, Rsa1.0_00335.1_g00023.1, Rsa1.0_00336.1_g00023.1, Rsa1.0_00339.1_g00003.1, Rsa1.0_00339.1_g00006.1, Rsa1.0_00339.1_g00007.1, Rsa1.0_00341.1_g00011.1, Rsa1.0_00347.1_g00018.1,
Rsa1.0_00351.1_g00025.1, Rsa1.0_00354.1_g00012.1, Rsa1.0_00359.1_g00003.1, Rsa1.0_00363.1_g00002.1, Rsa1.0_00372.1_g00015.1, Rsa1.0_00375.1_g00007.1, Rsa1.0_00382.1_g00004.1, Rsa1.0_00382.1_g00016.1, Rsa1.0_00383.1_g00034.1, Rsa1.0_00394.1_g00018.1, Rsa1.0_00394.1_g00026.1, Rsa1.0_00396.1_g00007.1, Rsa1.0_00397.1_g00013.1, Rsa1.0_00402.1_g00004.1, Rsa1.0_00403.1_g00003.1, Rsa1.0_00405.1_g00005.1, Rsa1.0_00416.1_g00021.1, Rsa1.0_00416.1_g00022.1, Rsa1.0_00419.1_g00021.1, Rsa1.0_00423.1_g00005.1, Rsa1.0_00424.1_g00012.1, Rsa1.0_00427.1_g00011.1, Rsa1.0_00434.1_g00001.1, Rsa1.0_00434.1_g00002.1, Rsa1.0_00459.1_g00010.1,
Rsa1.0_00460.1_g00024.1, Rsa1.0_00466.1_g00006.1, Rsa1.0_00468.1_g00002.1, Rsa1.0_00472.1_g00015.1, Rsa1.0_00472.1_g00016.1, Rsa1.0_00476.1_g00011.1, Rsa1.0_00496.1_g00003.1, Rsa1.0_00497.1_g00012.1, Rsa1.0_00501.1_g00005.1, Rsa1.0_00503.1_g00018.1, Rsa1.0_00505.1_g00014.1, Rsa1.0_00514.1_g00001.1, Rsa1.0_00528.1_g00019.1, Rsa1.0_00533.1_g00016.1, Rsa1.0_00533.1_g00017.1, Rsa1.0_00546.1_g00002.1, Rsa1.0_00546.1_g00003.1, Rsa1.0_00552.1_g00022.1, Rsa1.0_00552.1_g00023.1, Rsa1.0_00553.1_g00009.1, Rsa1.0_00559.1_g00001.1, Rsa1.0_00569.1_g00005.1, Rsa1.0_00572.1_g00011.1, Rsa1.0_00575.1_g00006.1, Rsa1.0_00577.1_g00013.1,
Rsa1.0_00580.1_g00009.1, Rsa1.0_00620.1_g00014.1, Rsa1.0_00627.1_g00004.1, Rsa1.0_00627.1_g00005.1, Rsa1.0_00627.1_g00008.1, Rsa1.0_00632.1_g00025.1, Rsa1.0_00651.1_g00008.1, Rsa1.0_00670.1_g00007.1, Rsa1.0_00671.1_g00014.1, Rsa1.0_00677.1_g00005.1, Rsa1.0_00677.1_g00006.1, Rsa1.0_00682.1_g00005.1, Rsa1.0_00682.1_g00006.1, Rsa1.0_00689.1_g00002.1, Rsa1.0_00689.1_g00009.1, Rsa1.0_00690.1_g00002.1, Rsa1.0_00698.1_g00012.1, Rsa1.0_00711.1_g00013.1, Rsa1.0_00734.1_g00010.1, Rsa1.0_00737.1_g00011.1, Rsa1.0_00741.1_g00005.1, Rsa1.0_00744.1_g00006.1, Rsa1.0_00745.1_g00006.1, Rsa1.0_00749.1_g00001.1, Rsa1.0_00753.1_g00006.1,
Rsa1.0_00775.1_g00016.1, Rsa1.0_00778.1_g00014.1, Rsa1.0_00784.1_g00010.1, Rsa1.0_00800.1_g00003.1, Rsa1.0_00800.1_g00004.1, Rsa1.0_00805.1_g00002.1, Rsa1.0_00806.1_g00006.1, Rsa1.0_00817.1_g00014.1, Rsa1.0_00817.1_g00015.1, Rsa1.0_00825.1_g00004.1, Rsa1.0_00825.1_g00005.1, Rsa1.0_00835.1_g00008.1, Rsa1.0_00846.1_g00003.1, Rsa1.0_00847.1_g00001.1, Rsa1.0_00895.1_g00012.1, Rsa1.0_00896.1_g00003.1, Rsa1.0_00910.1_g00015.1, Rsa1.0_00911.1_g00006.1, Rsa1.0_00915.1_g00022.1, Rsa1.0_00920.1_g00006.1, Rsa1.0_00920.1_g00014.1, Rsa1.0_00923.1_g00009.1, Rsa1.0_00923.1_g00010.1, Rsa1.0_00928.1_g00002.1, Rsa1.0_00950.1_g00001.1,
Rsa1.0_00955.1_g00007.1, Rsa1.0_00966.1_g00008.1, Rsa1.0_00999.1_g00001.1, Rsa1.0_00999.1_g00003.1, Rsa1.0_01023.1_g00001.1, Rsa1.0_01023.1_g00002.1, Rsa1.0_01023.1_g00003.1, Rsa1.0_01026.1_g00009.1, Rsa1.0_01029.1_g00003.1, Rsa1.0_01029.1_g00006.1, Rsa1.0_01043.1_g00004.1, Rsa1.0_01044.1_g00005.1, Rsa1.0_01075.1_g00005.1, Rsa1.0_01081.1_g00002.1, Rsa1.0_01081.1_g00024.1, Rsa1.0_01138.1_g00001.1, Rsa1.0_01140.1_g00003.1, Rsa1.0_01143.1_g00007.1, Rsa1.0_01148.1_g00008.1, Rsa1.0_01194.1_g00007.1, Rsa1.0_01213.1_g00005.1, Rsa1.0_01253.1_g00001.1, Rsa1.0_01308.1_g00008.1, Rsa1.0_01308.1_g00009.1, Rsa1.0_01322.1_g00007.1,
Rsa1.0_01354.1_g00007.1, Rsa1.0_01360.1_g00011.1, Rsa1.0_01363.1_g00006.1, Rsa1.0_01452.1_g00006.1, Rsa1.0_01466.1_g00009.1, Rsa1.0_01484.1_g00009.1, Rsa1.0_01506.1_g00004.1, Rsa1.0_01506.1_g00005.1, Rsa1.0_01519.1_g00002.1, Rsa1.0_01521.1_g00015.1, Rsa1.0_01521.1_g00016.1, Rsa1.0_01536.1_g00006.1, Rsa1.0_01553.1_g00002.1, Rsa1.0_01553.1_g00012.1, Rsa1.0_01559.1_g00010.1, Rsa1.0_01559.1_g00011.1, Rsa1.0_01560.1_g00003.1, Rsa1.0_01565.1_g00001.1, Rsa1.0_01573.1_g00003.1, Rsa1.0_01575.1_g00006.1, Rsa1.0_01581.1_g00006.1, Rsa1.0_01587.1_g00002.1, Rsa1.0_01591.1_g00011.1, Rsa1.0_01591.1_g00012.1, Rsa1.0_01600.1_g00003.1,
Rsa1.0_01612.1_g00004.1, Rsa1.0_01639.1_g00004.1, Rsa1.0_01651.1_g00001.1, Rsa1.0_01656.1_g00003.1, Rsa1.0_01671.1_g00003.1, Rsa1.0_01675.1_g00003.1, Rsa1.0_01730.1_g00006.1, Rsa1.0_01749.1_g00002.1, Rsa1.0_01749.1_g00003.1, Rsa1.0_01749.1_g00006.1, Rsa1.0_01778.1_g00009.1, Rsa1.0_01853.1_g00003.1, Rsa1.0_01895.1_g00006.1, Rsa1.0_01896.1_g00001.1, Rsa1.0_01917.1_g00001.1, Rsa1.0_01931.1_g00004.1, Rsa1.0_01958.1_g00019.1, Rsa1.0_01968.1_g00001.1, Rsa1.0_01975.1_g00011.1, Rsa1.0_01991.1_g00003.1, Rsa1.0_02008.1_g00007.1, Rsa1.0_02012.1_g00005.1, Rsa1.0_02016.1_g00002.1, Rsa1.0_02029.1_g00008.1, Rsa1.0_02043.1_g00006.1,
Rsa1.0_02076.1_g00002.1, Rsa1.0_02085.1_g00001.1, Rsa1.0_02105.1_g00006.1, Rsa1.0_02168.1_g00001.1, Rsa1.0_02244.1_g00004.1, Rsa1.0_02267.1_g00004.1, Rsa1.0_02278.1_g00001.1, Rsa1.0_02302.1_g00002.1, Rsa1.0_02333.1_g00001.1, Rsa1.0_02365.1_g00006.1, Rsa1.0_02407.1_g00004.1, Rsa1.0_02428.1_g00002.1, Rsa1.0_02431.1_g00002.1, Rsa1.0_02499.1_g00008.1, Rsa1.0_02499.1_g00009.1, Rsa1.0_02505.1_g00010.1, Rsa1.0_02527.1_g00002.1, Rsa1.0_02533.1_g00003.1, Rsa1.0_02544.1_g00001.1, Rsa1.0_02601.1_g00001.1, Rsa1.0_02625.1_g00001.1, Rsa1.0_02625.1_g00002.1, Rsa1.0_02673.1_g00003.1, Rsa1.0_02700.1_g00001.1, Rsa1.0_02719.1_g00001.1,
Rsa1.0_02719.1_g00004.1, Rsa1.0_02768.1_g00001.1, Rsa1.0_02772.1_g00001.1, Rsa1.0_02791.1_g00002.1, Rsa1.0_02868.1_g00002.1, Rsa1.0_02872.1_g00004.1, Rsa1.0_02912.1_g00002.1, Rsa1.0_02916.1_g00003.1, Rsa1.0_02922.1_g00006.1, Rsa1.0_02923.1_g00005.1, Rsa1.0_02923.1_g00006.1, Rsa1.0_02937.1_g00007.1, Rsa1.0_02939.1_g00005.1, Rsa1.0_02943.1_g00002.1, Rsa1.0_03024.1_g00002.1, Rsa1.0_03085.1_g00003.1, Rsa1.0_03105.1_g00002.1, Rsa1.0_03113.1_g00003.1, Rsa1.0_03132.1_g00004.1, Rsa1.0_03181.1_g00001.1, Rsa1.0_03234.1_g00003.1, Rsa1.0_03234.1_g00004.1, Rsa1.0_03292.1_g00002.1, Rsa1.0_03307.1_g00004.1, Rsa1.0_03307.1_g00005.1,
Rsa1.0_03354.1_g00003.1, Rsa1.0_03354.1_g00004.1, Rsa1.0_03381.1_g00004.1, Rsa1.0_03381.1_g00005.1, Rsa1.0_03425.1_g00002.1, Rsa1.0_03438.1_g00005.1, Rsa1.0_03460.1_g00001.1, Rsa1.0_03465.1_g00002.1, Rsa1.0_03572.1_g00005.1, Rsa1.0_03592.1_g00002.1, Rsa1.0_03634.1_g00009.1, Rsa1.0_03664.1_g00003.1, Rsa1.0_03664.1_g00004.1, Rsa1.0_03668.1_g00005.1, Rsa1.0_03701.1_g00001.1, Rsa1.0_03741.1_g00003.1, Rsa1.0_03794.1_g00002.1, Rsa1.0_03830.1_g00001.1, Rsa1.0_03842.1_g00003.1, Rsa1.0_03854.1_g00001.1, Rsa1.0_03885.1_g00005.1, Rsa1.0_04007.1_g00002.1, Rsa1.0_04017.1_g00001.1, Rsa1.0_04017.1_g00002.1, Rsa1.0_04079.1_g00001.1,
Rsa1.0_04126.1_g00006.1, Rsa1.0_04148.1_g00003.1, Rsa1.0_04238.1_g00001.1, Rsa1.0_04279.1_g00001.1, Rsa1.0_04293.1_g00002.1, Rsa1.0_04451.1_g00001.1, Rsa1.0_04459.1_g00001.1, Rsa1.0_04526.1_g00003.1, Rsa1.0_04532.1_g00001.1, Rsa1.0_04556.1_g00004.1, Rsa1.0_04560.1_g00002.1, Rsa1.0_04599.1_g00003.1, Rsa1.0_04652.1_g00004.1, Rsa1.0_04662.1_g00004.1, Rsa1.0_04714.1_g00004.1, Rsa1.0_04851.1_g00001.1, Rsa1.0_04859.1_g00002.1, Rsa1.0_04859.1_g00003.1, Rsa1.0_04887.1_g00001.1, Rsa1.0_04887.1_g00002.1, Rsa1.0_04968.1_g00002.1, Rsa1.0_04991.1_g00001.1, Rsa1.0_05021.1_g00004.1, Rsa1.0_05087.1_g00001.1, Rsa1.0_05102.1_g00002.1,
Rsa1.0_05106.1_g00002.1, Rsa1.0_05230.1_g00003.1, Rsa1.0_05233.1_g00002.1, Rsa1.0_05274.1_g00004.1, Rsa1.0_05354.1_g00005.1, Rsa1.0_05383.1_g00003.1, Rsa1.0_05418.1_g00001.1, Rsa1.0_05501.1_g00002.1, Rsa1.0_05551.1_g00002.1, Rsa1.0_05605.1_g00004.1, Rsa1.0_05608.1_g00001.1, Rsa1.0_05653.1_g00001.1, Rsa1.0_05676.1_g00002.1, Rsa1.0_05700.1_g00001.1, Rsa1.0_05748.1_g00001.1, Rsa1.0_05985.1_g00002.1, Rsa1.0_06047.1_g00004.1, Rsa1.0_06175.1_g00001.1, Rsa1.0_06271.1_g00001.1, Rsa1.0_06578.1_g00001.1, Rsa1.0_06607.1_g00002.1, Rsa1.0_06608.1_g00002.1, Rsa1.0_06651.1_g00002.1, Rsa1.0_07002.1_g00002.1, Rsa1.0_07996.1_g00002.1

Targets with a motif in a conserved element (1181):
Rsa1.0_02008.1_g00008.1, Rsa1.0_01100.1_g00001.1, Rsa1.0_00025.1_g00004.1, Rsa1.0_06803.1_g00003.1, Rsa1.0_03255.1_g00002.1, Rsa1.0_00020.1_g00048.1, Rsa1.0_04220.1_g00002.1, Rsa1.0_00880.1_g00011.1, Rsa1.0_00001.1_g00011.1, Rsa1.0_01925.1_g00005.1, Rsa1.0_00842.1_g00007.1, Rsa1.0_00869.1_g00009.1, Rsa1.0_04827.1_g00002.1, Rsa1.0_00896.1_g00001.1, Rsa1.0_02320.1_g00002.1, Rsa1.0_01244.1_g00005.1, Rsa1.0_03138.1_g00004.1, Rsa1.0_00798.1_g00009.1, Rsa1.0_04862.1_g00001.1, Rsa1.0_00991.1_g00001.1, Rsa1.0_00313.1_g00003.1, Rsa1.0_05015.1_g00001.1, Rsa1.0_06710.1_g00001.1, Rsa1.0_04286.1_g00002.1, Rsa1.0_00549.1_g00003.1,
Rsa1.0_06168.1_g00001.1, Rsa1.0_06389.1_g00001.1, Rsa1.0_00796.1_g00013.1, Rsa1.0_02821.1_g00001.1, Rsa1.0_02589.1_g00007.1, Rsa1.0_02365.1_g00004.1, Rsa1.0_04110.1_g00003.1, Rsa1.0_00580.1_g00008.1, Rsa1.0_02582.1_g00001.1, Rsa1.0_00545.1_g00009.1, Rsa1.0_01081.1_g00003.1, Rsa1.0_00207.1_g00010.1, Rsa1.0_01600.1_g00001.1, Rsa1.0_00290.1_g00010.1, Rsa1.0_00546.1_g00020.1, Rsa1.0_00896.1_g00007.1, Rsa1.0_00301.1_g00056.1, Rsa1.0_00960.1_g00002.1, Rsa1.0_00176.1_g00025.1, Rsa1.0_00121.1_g00023.1, Rsa1.0_06803.1_g00002.1, Rsa1.0_04859.1_g00001.1, Rsa1.0_03925.1_g00001.1, Rsa1.0_00273.1_g00007.1, Rsa1.0_00017.1_g00036.1,
Rsa1.0_00047.1_g00032.1, Rsa1.0_00417.1_g00015.1, Rsa1.0_00038.1_g00034.1, Rsa1.0_00485.1_g00012.1, Rsa1.0_05884.1_g00003.1, Rsa1.0_01779.1_g00006.1, Rsa1.0_01023.1_g00014.1, Rsa1.0_00037.1_g00024.1, Rsa1.0_00016.1_g00066.1, Rsa1.0_00451.1_g00040.1, Rsa1.0_01023.1_g00008.1, Rsa1.0_02588.1_g00008.1, Rsa1.0_01704.1_g00006.1, Rsa1.0_01331.1_g00003.1, Rsa1.0_00629.1_g00011.1, Rsa1.0_00422.1_g00008.1, Rsa1.0_00556.1_g00013.1, Rsa1.0_06784.1_g00001.1, Rsa1.0_00024.1_g00028.1, Rsa1.0_03022.1_g00002.1, Rsa1.0_02416.1_g00004.1, Rsa1.0_00088.1_g00003.1, Rsa1.0_00907.1_g00001.1, Rsa1.0_00051.1_g00022.1, Rsa1.0_04786.1_g00002.1,
Rsa1.0_05360.1_g00001.1, Rsa1.0_02622.1_g00003.1, Rsa1.0_00073.1_g00010.1, Rsa1.0_00507.1_g00008.1, Rsa1.0_03223.1_g00004.1, Rsa1.0_00096.1_g00035.1, Rsa1.0_00144.1_g00002.1, Rsa1.0_01838.1_g00007.1, Rsa1.0_00128.1_g00032.1, Rsa1.0_02259.1_g00006.1, Rsa1.0_03524.1_g00005.1, Rsa1.0_00008.1_g00033.1, Rsa1.0_02319.1_g00006.1, Rsa1.0_02000.1_g00005.1, Rsa1.0_00127.1_g00032.1, Rsa1.0_01727.1_g00002.1, Rsa1.0_02820.1_g00001.1, Rsa1.0_01626.1_g00005.1, Rsa1.0_00321.1_g00013.1, Rsa1.0_05572.1_g00003.1, Rsa1.0_00287.1_g00013.1, Rsa1.0_02220.1_g00004.1, Rsa1.0_00273.1_g00009.1, Rsa1.0_00218.1_g00033.1, Rsa1.0_00282.1_g00019.1,
Rsa1.0_04651.1_g00002.1, Rsa1.0_00448.1_g00013.1, Rsa1.0_00067.1_g00052.1, Rsa1.0_04319.1_g00003.1, Rsa1.0_01958.1_g00012.1, Rsa1.0_05279.1_g00002.1, Rsa1.0_01452.1_g00010.1, Rsa1.0_00201.1_g00039.1, Rsa1.0_00727.1_g00006.1, Rsa1.0_04422.1_g00004.1, Rsa1.0_01895.1_g00004.1, Rsa1.0_00673.1_g00012.1, Rsa1.0_02593.1_g00007.1, Rsa1.0_01156.1_g00004.1, Rsa1.0_02389.1_g00006.1, Rsa1.0_00223.1_g00015.1, Rsa1.0_00116.1_g00031.1, Rsa1.0_00497.1_g00020.1, Rsa1.0_04662.1_g00001.1, Rsa1.0_01419.1_g00007.1, Rsa1.0_00566.1_g00006.1, Rsa1.0_00056.1_g00069.1, Rsa1.0_01017.1_g00005.1, Rsa1.0_00097.1_g00021.1, Rsa1.0_00688.1_g00013.1,
Rsa1.0_01573.1_g00001.1, Rsa1.0_00453.1_g00017.1, Rsa1.0_00552.1_g00020.1, Rsa1.0_00107.1_g00054.1, Rsa1.0_00217.1_g00011.1, Rsa1.0_00363.1_g00019.1, Rsa1.0_00278.1_g00030.1, Rsa1.0_00156.1_g00028.1, Rsa1.0_00089.1_g00032.1, Rsa1.0_00047.1_g00035.1, Rsa1.0_04935.1_g00002.1, Rsa1.0_00077.1_g00015.1, Rsa1.0_03005.1_g00001.1, Rsa1.0_00048.1_g00031.1, Rsa1.0_00203.1_g00021.1, Rsa1.0_06522.1_g00002.1, Rsa1.0_00642.1_g00023.1, Rsa1.0_00301.1_g00026.1, Rsa1.0_00157.1_g00031.1, Rsa1.0_01338.1_g00004.1, Rsa1.0_01519.1_g00009.1, Rsa1.0_00427.1_g00004.1, Rsa1.0_05217.1_g00002.1, Rsa1.0_00327.1_g00022.1, Rsa1.0_02438.1_g00002.1,
Rsa1.0_00360.1_g00016.1, Rsa1.0_00191.1_g00030.1, Rsa1.0_02620.1_g00005.1, Rsa1.0_01512.1_g00007.1, Rsa1.0_00512.1_g00005.1, Rsa1.0_00107.1_g00060.1, Rsa1.0_00278.1_g00029.1, Rsa1.0_00550.1_g00014.1, Rsa1.0_01579.1_g00005.1, Rsa1.0_00507.1_g00009.1, Rsa1.0_01306.1_g00010.1, Rsa1.0_02742.1_g00003.1, Rsa1.0_00008.1_g00042.1, Rsa1.0_03797.1_g00001.1, Rsa1.0_00190.1_g00003.1, Rsa1.0_04975.1_g00001.1, Rsa1.0_00009.1_g00016.1, Rsa1.0_01581.1_g00011.1, Rsa1.0_00069.1_g00002.1, Rsa1.0_01800.1_g00001.1, Rsa1.0_00545.1_g00010.1, Rsa1.0_00319.1_g00003.1, Rsa1.0_05177.1_g00001.1, Rsa1.0_02199.1_g00004.1, Rsa1.0_00778.1_g00011.1,
Rsa1.0_06887.1_g00001.1, Rsa1.0_02018.1_g00001.1, Rsa1.0_02316.1_g00002.1, Rsa1.0_00354.1_g00027.1, Rsa1.0_00171.1_g00018.1, Rsa1.0_02346.1_g00005.1, Rsa1.0_00083.1_g00024.1, Rsa1.0_00153.1_g00010.1, Rsa1.0_00092.1_g00025.1, Rsa1.0_01166.1_g00005.1, Rsa1.0_00642.1_g00006.1, Rsa1.0_00087.1_g00107.1, Rsa1.0_00055.1_g00031.1, Rsa1.0_00006.1_g00063.1, Rsa1.0_04249.1_g00003.1, Rsa1.0_00884.1_g00004.1, Rsa1.0_02228.1_g00009.1, Rsa1.0_03521.1_g00009.1, Rsa1.0_00604.1_g00009.1, Rsa1.0_00151.1_g00011.1, Rsa1.0_00194.1_g00003.1, Rsa1.0_00414.1_g00025.1, Rsa1.0_00269.1_g00044.1, Rsa1.0_00577.1_g00025.1, Rsa1.0_00034.1_g00011.1,
Rsa1.0_00031.1_g00014.1, Rsa1.0_00135.1_g00022.1, Rsa1.0_00123.1_g00017.1, Rsa1.0_02379.1_g00005.1, Rsa1.0_02161.1_g00008.1, Rsa1.0_01595.1_g00003.1, Rsa1.0_00458.1_g00012.1, Rsa1.0_00121.1_g00019.1, Rsa1.0_03605.1_g00003.1, Rsa1.0_03631.1_g00005.1, Rsa1.0_02467.1_g00005.1, Rsa1.0_03158.1_g00003.1, Rsa1.0_00031.1_g00041.1, Rsa1.0_01789.1_g00003.1, Rsa1.0_05130.1_g00006.1, Rsa1.0_01207.1_g00005.1, Rsa1.0_00305.1_g00005.1, Rsa1.0_00415.1_g00012.1, Rsa1.0_00474.1_g00005.1, Rsa1.0_02700.1_g00002.1, Rsa1.0_00166.1_g00008.1, Rsa1.0_00065.1_g00028.1, Rsa1.0_04894.1_g00003.1, Rsa1.0_00336.1_g00018.1, Rsa1.0_03125.1_g00007.1,
Rsa1.0_05410.1_g00003.1, Rsa1.0_02666.1_g00005.1, Rsa1.0_00513.1_g00015.1, Rsa1.0_00093.1_g00035.1, Rsa1.0_00065.1_g00011.1, Rsa1.0_02655.1_g00005.1, Rsa1.0_04027.1_g00003.1, Rsa1.0_00178.1_g00007.1, Rsa1.0_00179.1_g00039.1, Rsa1.0_00078.1_g00008.1, Rsa1.0_00035.1_g00002.1, Rsa1.0_00056.1_g00013.1, Rsa1.0_00056.1_g00014.1, Rsa1.0_00877.1_g00005.1, Rsa1.0_00335.1_g00002.1, Rsa1.0_00137.1_g00017.1, Rsa1.0_00826.1_g00014.1, Rsa1.0_02439.1_g00003.1, Rsa1.0_00211.1_g00028.1, Rsa1.0_02336.1_g00003.1, Rsa1.0_00016.1_g00110.1, Rsa1.0_03724.1_g00002.1, Rsa1.0_02236.1_g00004.1, Rsa1.0_01357.1_g00010.1, Rsa1.0_00437.1_g00007.1,
Rsa1.0_00031.1_g00036.1, Rsa1.0_01806.1_g00008.1, Rsa1.0_00038.1_g00025.1, Rsa1.0_00067.1_g00026.1, Rsa1.0_00580.1_g00017.1, Rsa1.0_04942.1_g00004.1, Rsa1.0_00978.1_g00005.1, Rsa1.0_00071.1_g00047.1, Rsa1.0_00460.1_g00023.1, Rsa1.0_06009.1_g00002.1, Rsa1.0_00675.1_g00010.1, Rsa1.0_03962.1_g00003.1, Rsa1.0_00119.1_g00023.1, Rsa1.0_01076.1_g00009.1, Rsa1.0_00016.1_g00065.1, Rsa1.0_05421.1_g00002.1, Rsa1.0_00006.1_g00062.1, Rsa1.0_00179.1_g00011.1, Rsa1.0_00152.1_g00021.1, Rsa1.0_01394.1_g00006.1, Rsa1.0_00115.1_g00022.1, Rsa1.0_00073.1_g00027.1, Rsa1.0_00915.1_g00011.1, Rsa1.0_00228.1_g00007.1, Rsa1.0_00058.1_g00023.1,
Rsa1.0_00016.1_g00077.1, Rsa1.0_06545.1_g00003.1, Rsa1.0_01434.1_g00012.1, Rsa1.0_00080.1_g00001.1, Rsa1.0_00037.1_g00011.1, Rsa1.0_00604.1_g00010.1, Rsa1.0_03290.1_g00008.1, Rsa1.0_00080.1_g00023.1, Rsa1.0_00197.1_g00022.1, Rsa1.0_00651.1_g00014.1, Rsa1.0_03225.1_g00003.1, Rsa1.0_04140.1_g00002.1, Rsa1.0_00161.1_g00022.1, Rsa1.0_00906.1_g00004.1, Rsa1.0_00095.1_g00008.1, Rsa1.0_00044.1_g00018.1, Rsa1.0_02365.1_g00005.1, Rsa1.0_00382.1_g00030.1, Rsa1.0_00079.1_g00018.1, Rsa1.0_04242.1_g00002.1, Rsa1.0_00131.1_g00045.1, Rsa1.0_00128.1_g00011.1, Rsa1.0_00073.1_g00014.1, Rsa1.0_03261.1_g00003.1, Rsa1.0_02213.1_g00004.1,
Rsa1.0_01462.1_g00006.1, Rsa1.0_00018.1_g00061.1, Rsa1.0_02910.1_g00005.1, Rsa1.0_00204.1_g00013.1, Rsa1.0_02020.1_g00014.1, Rsa1.0_00038.1_g00024.1, Rsa1.0_00015.1_g00041.1, Rsa1.0_00073.1_g00011.1, Rsa1.0_00156.1_g00008.1, Rsa1.0_00142.1_g00021.1, Rsa1.0_00657.1_g00012.1, Rsa1.0_00867.1_g00009.1, Rsa1.0_00910.1_g00008.1, Rsa1.0_01352.1_g00006.1, Rsa1.0_01955.1_g00006.1, Rsa1.0_00037.1_g00019.1, Rsa1.0_01495.1_g00007.1, Rsa1.0_01696.1_g00019.1, Rsa1.0_02331.1_g00004.1, Rsa1.0_00556.1_g00012.1, Rsa1.0_00873.1_g00003.1, Rsa1.0_04849.1_g00004.1, Rsa1.0_00948.1_g00007.1, Rsa1.0_01369.1_g00002.1, Rsa1.0_00374.1_g00022.1,
Rsa1.0_00911.1_g00004.1, Rsa1.0_00008.1_g00043.1, Rsa1.0_00009.1_g00053.1, Rsa1.0_02068.1_g00011.1, Rsa1.0_00920.1_g00017.1, Rsa1.0_00736.1_g00002.1, Rsa1.0_00457.1_g00037.1, Rsa1.0_00119.1_g00021.1, Rsa1.0_00101.1_g00026.1, Rsa1.0_00009.1_g00046.1, Rsa1.0_01409.1_g00004.1, Rsa1.0_01603.1_g00004.1, Rsa1.0_00611.1_g00004.1, Rsa1.0_00518.1_g00014.1, Rsa1.0_00575.1_g00011.1, Rsa1.0_01691.1_g00002.1, Rsa1.0_00484.1_g00017.1, Rsa1.0_00386.1_g00022.1, Rsa1.0_01987.1_g00007.1, Rsa1.0_00121.1_g00027.1, Rsa1.0_00964.1_g00016.1, Rsa1.0_02034.1_g00006.1, Rsa1.0_00087.1_g00027.1, Rsa1.0_01677.1_g00001.1, Rsa1.0_00273.1_g00036.1,
Rsa1.0_06509.1_g00001.1, Rsa1.0_01411.1_g00004.1, Rsa1.0_03190.1_g00004.1, Rsa1.0_00018.1_g00034.1, Rsa1.0_02379.1_g00007.1, Rsa1.0_01336.1_g00009.1, Rsa1.0_00915.1_g00007.1, Rsa1.0_01191.1_g00007.1, Rsa1.0_00005.1_g00024.1, Rsa1.0_02598.1_g00001.1, Rsa1.0_00024.1_g00019.1, Rsa1.0_01008.1_g00003.1, Rsa1.0_01182.1_g00002.1, Rsa1.0_03448.1_g00006.1, Rsa1.0_04369.1_g00004.1, Rsa1.0_00201.1_g00009.1, Rsa1.0_01960.1_g00003.1, Rsa1.0_05739.1_g00001.1, Rsa1.0_00413.1_g00004.1, Rsa1.0_00033.1_g00038.1, Rsa1.0_01701.1_g00007.1, Rsa1.0_05984.1_g00004.1, Rsa1.0_00195.1_g00011.1, Rsa1.0_05836.1_g00002.1, Rsa1.0_01046.1_g00004.1,
Rsa1.0_00078.1_g00035.1, Rsa1.0_03169.1_g00003.1, Rsa1.0_01958.1_g00011.1, Rsa1.0_06303.1_g00004.1, Rsa1.0_00327.1_g00021.1, Rsa1.0_00336.1_g00049.1, Rsa1.0_01452.1_g00007.1, Rsa1.0_02272.1_g00004.1, Rsa1.0_00036.1_g00037.1, Rsa1.0_00816.1_g00037.1, Rsa1.0_01696.1_g00016.1, Rsa1.0_02922.1_g00001.1, Rsa1.0_00736.1_g00016.1, Rsa1.0_00045.1_g00021.1, Rsa1.0_00198.1_g00009.1, Rsa1.0_05785.1_g00001.1, Rsa1.0_00008.1_g00028.1, Rsa1.0_01541.1_g00008.1, Rsa1.0_00538.1_g00001.1, Rsa1.0_05665.1_g00002.1, Rsa1.0_00218.1_g00025.1, Rsa1.0_00602.1_g00013.1, Rsa1.0_00104.1_g00036.1, Rsa1.0_02643.1_g00001.1, Rsa1.0_01933.1_g00001.1
